Urate degradation in Musa acuminata subsp. malaccensis

Class: Purine metabolism. Proteins placed by automatic annotation (unreviewed entries).

Sub-pathway: (S)-allantoin from urate
Step 1 of 3: factor independent urate hydroxylase (EC 1.7.3.3). Genes: Ma03_g23680 (A0A804IFH6)
  urate + O2 + H2O = 5-hydroxyisourate + H2O2 [RHEA:21368]
